mTOR signaling pathway - Hermetia illucens (black soldier fly)
KEGG pathway his04150
Organism: Hermetia illucens (black soldier fly) (Eukaryotes > Animals > Insects > Diptera)
Projected from a reference pathway through KEGG orthologs, so not all of it need apply to this organism.
Class: Environmental Information Processing > Signal transduction

## Interactions and regulation (reference wiring, genes placed by orthology)
- Nup44A group (Nup44A, Wdr24, Wdr59, Sec13) inhibits Nprl2/Nprl3.
- Nprl2/Nprl3 inhibits RagA-B.
- RagA-B binds RagC-D.
- JhI-21/mnd/119646562 [SLC7A5] binds CD98hc.
- AMP activates AMPKalpha.
- AMPKalpha activates the complex of gig + TBC1d7 by phosphorylation.
- AMPKalpha inhibits Tor by phosphorylation.
- The complex of gig + TBC1d7 inhibits Rheb.
- Rheb activates Tor.
- Tor binds Lst8 and raptor.
- Tor activates Lpin and S6k by phosphorylation.
- Tor inhibits Atg1 by phosphorylation.
- S6k activates eIF4B and RpS6 by phosphorylation.
- The complex of Lkb1 + Stlk + Mo25 activates AMPKalpha by phosphorylation.
- Vha55 group (Vha55, Vha44, Vha36-1, Vha26, Vha14-1, Vha13, VhaSFD, 119653410 [ATPeV1A], 119659001 [ATPeV1D], 119659390 [ATPeV1E], 119659789 [ATPeV1E]) activates Lamtor1 group (Lamtor1, Lamtor2, Lamtor3, Lamtor4, Lamtor5).
- Lamtor1 group activates the complex of RagA-B + RagC-D.
- The complex of RagA-B + RagC-D activates Tor.
- 119647805 [FNIP2] binds BHD.
- The complex of BHD + 119647805 [FNIP2] activates the complex of RagA-B + RagC-D.
- Skp2 inhibits RagA-B by ubiquitination.
- wg group (wg, Wnt5, Wnt6, Wnt10, 119646177 [WNT4]) activates the complex of fz group (fz, fz4, fz2, 119657661 [FZDN]) + arr.
- The complex of fz group + arr activates dsh.
- dsh inhibits 119656221 [GSK3B].
- 119656221 [GSK3B] activates the complex of gig + TBC1d7 by phosphorylation.
- fz group binds arr.
- drk activates Sos.
- Sos activates Ras85D.
- Ras85D activates 119656159 [BRAF].
- 119656159 [BRAF] activates Dsor1 by phosphorylation.
- Dsor1 activates 119651744 [ERK] by phosphorylation.
- 119651744 [ERK] activates S6kII by phosphorylation.
- 119651744 [ERK] inhibits the complex of gig + TBC1d7 by phosphorylation.
- S6kII inhibits the complex of gig + TBC1d7 by phosphorylation.
- Pi3K92E activates Phosphatidylinositol-3,4,5-trisphosphate.
- Pi3K92E activates Tor by phosphorylation.
- Phosphatidylinositol-3,4,5-trisphosphate activates Pdk1.
- Pdk1 activates Akt by phosphorylation.
- Akt inhibits the complex of gig + TBC1d7 by phosphorylation.
- Tor binds rictor.
- Tor activates Rho1 and Pkc53E by phosphorylation.
- rictor binds Sin1.

## Genes
- JhI-21 (119646273): Y+L amino acid transporter 2 [K13780]
- 119646562: large neutral amino acids transporter small subunit 1-like [K13780]
- mnd (119649917): Y+L amino acid transporter 2 [K13780]
- CD98hc (119650738): 4F2 cell-surface antigen heavy chain isoform X1 [K06519]
- 119653410: V-type proton ATPase catalytic subunit A [K02145; EC 7.1.2.2]
- Vha55 (119650799): V-type proton ATPase subunit B [K02147]
- Vha44 (119660616): V-type proton ATPase subunit C isoform X1 [K02148]
- Vha36-1 (119655299): V-type proton ATPase subunit D 1 [K02149]
- 119659001: V-type proton ATPase subunit D 1-like [K02149]
- 119659390: V-type proton ATPase subunit E-like [K02150]
- 119659789: V-type proton ATPase subunit E-like [K02150]
- Vha26 (119660588): V-type proton ATPase subunit E [K02150]
- Vha14-1 (119655497): V-type proton ATPase subunit F 1 [K02151]
- Vha13 (119660259): V-type proton ATPase subunit G [K02152]
- VhaSFD (119650689): V-type proton ATPase subunit H isoform X1 [K02144]
- Lamtor1 (119648139): uncharacterized protein LOC119648139 [K20397]
- Lamtor2 (119659235): ragulator complex protein LAMTOR2 homolog [K20398]
- Lamtor3 (119647008): ragulator complex protein LAMTOR3 homolog [K04370]
- Lamtor4 (119649566): ragulator complex protein LAMTOR4 homolog [K20399]
- Lamtor5 (119653842): uncharacterized protein LOC119653842 [K16344]
- BHD (119648222): folliculin [K09594]
- 119647805: folliculin-interacting protein 2 [K20401]
- RagA-B (119660107): ras-related GTP-binding protein A [K16185]
- RagC-D (119658581): ras-related GTP-binding protein C [K16186]
- Nup44A (119646416): nucleoporin seh1 [K14299]
- Wdr24 (119655625): GATOR complex protein WDR24 [K20408]
- Wdr59 (119661677): GATOR complex protein Wdr59 [K20409]
- Sec13 (119656535): protein SEC13 homolog [K14004]
- Nprl2 (119646817): GATOR complex protein NPRL2 [K20405]
- Nprl3 (119648760): GATOR complex protein NPRL3 [K20406]
- Skp2 (119652469): S-phase kinase-associated protein 2 isoform X1 [K03875]
- raptor (119660714): regulatory-associated protein of mTOR [K07204]
- Tor (119650868): serine/threonine-protein kinase Tor [K07203; EC 2.7.11.1]
- Lst8 (119657169): protein LST8 homolog [K08266]
- Lpin (119660368): phosphatidate phosphatase LPIN2 isoform X1 [K15728; EC 3.1.3.4]
- Atg1 (119649871): serine/threonine-protein kinase unc-51 isoform X1 [K08269; EC 2.7.11.1]
- eIF4E1 (119649017): eukaryotic translation initiation factor 4E1 isoform X1 [K03259]
- eIF4EHP (119653071): eukaryotic translation initiation factor 4E type 2 isoform X1 [K03259]
- S6k (119647551): ribosomal protein S6 kinase beta-2 isoform X1 [K04688; EC 2.7.11.1]
- eIF4B (119658602): eukaryotic translation initiation factor 4B isoform X1 [K03258]
- RpS6 (119655329): 40S ribosomal protein S6 [K02991]
- Stlk (119657132): putative serine/threonine-protein kinase STE20-like [K08271]
- Lkb1 (119651004): serine/threonine-protein kinase STK11 isoform X1 [K07298; EC 2.7.11.1]
- Mo25 (119657349): protein Mo25 [K08272]
- AMPKalpha (119654169): 5'-AMP-activated protein kinase catalytic subunit alpha-2 [K07198; EC 2.7.11.31]
- gig (119648561): tuberin [K07207]
- TBC1d7 (119650889): TBC1 domain family member 7 [K20396]
- Rheb (119659706): GTP-binding protein Rheb homolog [K07208]
- wg (119651806): protein wingless [K03209]
- 119646177: protein Wnt-1-like [K00408]
- Wnt5 (119646631): protein Wnt-5 [K00444]
- Wnt6 (119647109): protein Wnt-6 [K00445]
- Wnt10 (119661325): protein Wnt-10a [K01357]
- fz (119647913): frizzled [K02432]
- fz4 (119655734): frizzled-4 [K02354]
- fz2 (119649891): frizzled-2 [K02375]
- 119657661: frizzled-3 [K04690]
- arr (119654206): LOW QUALITY PROTEIN: low-density lipoprotein receptor-related protein 6 [K03068]
- dsh (119660797): segment polarity protein dishevelled isoform X1 [K02353]
- 119656221: protein kinase shaggy-like isoform X1 [K03083; EC 2.7.11.26]
- drk (119656261): growth factor receptor-bound protein 2 [K04364]
- Sos (119651115): protein son of sevenless [K03099]
- Ras85D (119658733): ras-like protein 1 [K07827]
- 119656159: raf homolog serine/threonine-protein kinase Raf isoform X1 [K04365; EC 2.7.11.1]
- Dsor1 (119654220): dual specificity mitogen-activated protein kinase kinase dSOR1 isoform X1 [K04368; EC 2.7.12.2]
- 119651744: mitogen-activated protein kinase ERK-A isoform X1 [K04371; EC 2.7.11.24]
- S6kII (119658793): ribosomal protein S6 kinase 2 beta isoform X1 [K04373; EC 2.7.11.1]
- Pi3K92E (119659423): phosphatidylinositol 4,5-bisphosphate 3-kinase catalytic subunit delta isoform [K00922; EC 2.7.1.153]
- Pdk1 (119650179): 3-phosphoinositide-dependent protein kinase 1 [K06276; EC 2.7.11.1]
- Akt (119659227): RAC serine/threonine-protein kinase [K04456; EC 2.7.11.1]
- Sin1 (119658253): stress-activated map kinase-interacting protein 1 [K20410]
- rictor (119656947): rapamycin-insensitive companion of mTOR [K08267]
- Rho1 (119646516): ras-like GTP-binding protein Rho1 isoform X1 [K04513]
- Pkc53E (119653887): protein kinase C, brain isozyme isoform X1 [K02677; EC 2.7.11.13]
